# Toluene degradation - Brevibacterium linens BS258
KEGG pathway bly00623
Organism: Brevibacterium linens BS258 (Prokaryotes > Bacteria > Actinomycetota > Brevibacterium)
Derived from the reference map by orthology, which does not show that the pathway is active here.
Class: Metabolism > Xenobiotics biodegradation and metabolism

Reactions:
  Benzaldehyde => Benzoate. Benzaldehyde + NAD+ + H2O <=> Benzoate + NADH + H+ (R01419, EC 1.2.1.28). Catalysed by benzaldehyde dehydrogenase (NAD): A2T55_04280.
  3-Cresol => 2,3-Dihydroxytoluene. 3-Cresol + Oxygen + NADPH + H+ <=> 2,3-Dihydroxytoluene + NADP+ + H2O (R03566, EC 1.14.13.7). Catalysed by phenol 2-monooxygenase (NADPH): A2T55_04335.
  3-Hydroxybenzaldehyde => 3-Hydroxybenzoate. 3-Hydroxybenzaldehyde + NAD+ + H2O <=> 3-Hydroxybenzoate + NADH + H+ (R07667, EC 1.2.1.28). Catalysed by benzaldehyde dehydrogenase (NAD): A2T55_04280.
  4-Hydroxybenzaldehyde => 4-Hydroxybenzoate. 4-Hydroxybenzaldehyde + NAD+ + H2O <=> 4-Hydroxybenzoate + NADH + H+ (R01293, EC 1.2.1.28). Catalysed by benzaldehyde dehydrogenase (NAD): A2T55_04280.
